One subsystem of AGORA2 Rothia dentocariosa M567, a genome-scale metabolic model of Rothia dentocariosa M567, version 2.01: 132 reactions and 112 genes.

reaction | equation | compartment | EC | gene rule | PMID
Demand for ATP, Cytosolic | ATP + H2O → ADP + H+ + phosphate | cytosol | - | - | -
DNA replication | → DNA replication | cytosol | - | unknown gene and HMPREF0734_RS00070 and HMPREF0734_RS10860 and (WP_004005924.1 or HMPREF0734_RS07450) and HMPREF0734_RS01740 and unknown gene and HMPREF0734_RS10680 and (HMPREF0734_RS01145 or WP_004004526.1 or WP_004005947.1 or HMPREF0734_RS01140 or HMPREF0734_RS11005 or HMPREF0734_RS07565) and HMPREF0734_RS00075 and HMPREF0734_RS00340 and HMPREF0734_RS07470 and (HMPREF0734_RS08980 or WP_004006218.1) and unknown gene and HMPREF0734_RS07455 and HMPREF0734_RS05560 and HMPREF0734_RS00640 and (HMPREF0734_RS05070 or WP_004005452.1) and HMPREF0734_RS01785 and HMPREF0734_RS08825 and HMPREF0734_RS02490 and unknown gene and HMPREF0734_RS00695 and HMPREF0734_RS07475 | -
Protein biosynthesis | → Protein biosynthesis | cytosol | - | HMPREF0734_RS02785 and HMPREF0734_RS07570 and HMPREF0734_RS02035 and HMPREF0734_RS01730 and HMPREF0734_RS07560 and HMPREF0734_RS08835 and HMPREF0734_RS04555 and HMPREF0734_RS04285 and HMPREF0734_RS02275 and HMPREF0734_RS01930 and HMPREF0734_RS07675 and unknown gene and HMPREF0734_RS00920 and (HMPREF0734_RS02735 or WP_004004931.1) and HMPREF0734_RS04380 and HMPREF0734_RS08840 and HMPREF0734_RS04530 and HMPREF0734_RS04260 and HMPREF0734_RS01895 and HMPREF0734_RS02840 and HMPREF0734_RS04190 and HMPREF0734_RS04375 and HMPREF0734_RS04275 and HMPREF0734_RS07680 and HMPREF0734_RS01760 and HMPREF0734_RS02520 and HMPREF0734_RS04220 and HMPREF0734_RS09425 and HMPREF0734_RS06555 and HMPREF0734_RS04345 and HMPREF0734_RS01935 and HMPREF0734_RS09340 and HMPREF0734_RS00430 and HMPREF0734_RS04350 and (WP_037231383.1 or HMPREF0734_RS06645) and HMPREF0734_RS04340 and HMPREF0734_RS02455 and HMPREF0734_RS02240 and HMPREF0734_RS04265 and HMPREF0734_RS09025 and HMPREF0734_RS09390 and unknown genes and HMPREF0734_RS04255 and HMPREF0734_RS04295 and HMPREF0734_RS08135 and HMPREF0734_RS04270 and HMPREF0734_RS02330 and HMPREF0734_RS04225 and HMPREF0734_RS07575 and HMPREF0734_RS04335 and HMPREF0734_RS04305 and HMPREF0734_RS10910 and HMPREF0734_RS09345 and HMPREF0734_RS08845 and unknown gene and HMPREF0734_RS04330 and HMPREF0734_RS01430 and HMPREF0734_RS04280 and HMPREF0734_RS04320 and HMPREF0734_RS07685 and HMPREF0734_RS04310 and HMPREF0734_RS09385 and HMPREF0734_RS09155 and HMPREF0734_RS04290 and HMPREF0734_RS04205 and HMPREF0734_RS02235 and HMPREF0734_RS04325 and HMPREF0734_RS07480 and HMPREF0734_RS04355 and unknown gene and HMPREF0734_RS04215 and HMPREF0734_RS06810 and HMPREF0734_RS04315 and HMPREF0734_RS04535 and HMPREF0734_RS01910 and HMPREF0734_RS04195 | -
RNA transcription | → RNA transcription | cytosol | - | HMPREF0734_RS09085 and unknown gene and HMPREF0734_RS07485 and HMPREF0734_RS04210 and HMPREF0734_RS02955 and (HMPREF0734_RS02515 or WP_004004884.1) and unknown gene and HMPREF0734_RS02440 and HMPREF0734_RS03305 and HMPREF0734_RS04385 and HMPREF0734_RS04390 and HMPREF0734_RS07545 and unknown gene | -
Boundary reactions, cytosol, leaves the system: 2-(Hydroxymethyl)phenol; 4-Hydroxy-benzyl alcohol; 5-deoxyribose; Hydroquinone; Sodium; teichuronic acid (GlcA + GalNac, 45 repeating unit); [ThiS protein].
Boundary reactions, cytosol, both ways: 4,5-dihydroxy-2,3-pentanedione; Produced biomass; Peptidoglycan polymer (n-1 subunits); Thiocarboxy-[ThiS protein].
Boundary reactions, extracellular space, both ways: 1,2-Diacyl-sn-glycerol (dioctadecanoyl, n-C18:0); 4-Amino-5-hydroxymethyl-2-methylpyrimidine; 7-Aminoclonazepam; chenodeoxycholate; Acetate; N-acetyl-D-glucosamine; (R)-Acetoin; 2-Oxoglutarate; D-alanine; L-alanine; L-alanyl-L-aspartate; L-alanyl-L-glutamine; L-alanyl-L-glutamate; L-alanylglycine; L-alanyl-L-histidine; L-alanyl-L-leucine; L-alanyl-L-threonine; 7-Amino Nitrozepam; Arbutin; L-arginine; Arsenobetaine; Biotin; calcium(2+); Cadmium; L-cysteinylglycine; Chloramphenicol; Cholate; Citrate; Chloride; Carbon dioxide; Co2+; Cu2+; Clonazepam; deoxycholic acid; Dextrin; glycochenodeoxycholate; Fe3+; D-Fructose; Fumarate; galactitol; D-Glucosamine; glycolaldehyde; glycocholate; D-glucose; L-glutamate; Glycine; Glycyl-L-asparagine; Glycyl-L-aspartate; glycine betaine; Glycerol; Glycerol 3-phosphate; Gly-Cys; Glycyl-L-glutamine; Glycyl-L-glutamate; Glycylleucine; Glycyl-L-methionine; Glycylphenylalanine; Glycylproline; Glycyl-L-tyrosine; proton; Water; Hg2+; L-histidine; Hypoxanthine; myo-inositol; potassium; L-lactate; L-lysine; L-malate; Maltose; D-Mannose; D-Methionine; L-methionine; L-methionyl-L-alanine; L-methionine-R-sulfoxide; L-Methionine Sulfoxide; magnesium; Mn2+; D-Mannitol; Menaquinone 8; Nitrous oxide; Sodium; Nicotinate; Nitrosochloramphenicol; Ammonium; Nitric oxide; Nitrite; Nitrate; Nitrazepam, Benzalin, Neozepam; O2; Ornithine; oxalate(2-); Lead; L-phenylalanine; Protoheme; hydrogenphosphate; (R)-Pantothenate; Diphosphate; L-proline; Riboflavin; Salicin; D-glucitol; D-serine; L-serine; sulfate; Spermidine; Succinate; Sucrose; Taurine; taurocholate; taurochenodeoxycholate; Taurodeoxycholic acid; Thiamin; Trehalose; L-tryptophan; L-tyrosine; Zinc.

Genes: HMPREF0734_RS00070, HMPREF0734_RS10860, WP_004005924.1, HMPREF0734_RS07450, HMPREF0734_RS01740, HMPREF0734_RS10680, HMPREF0734_RS01145, WP_004004526.1, WP_004005947.1, HMPREF0734_RS01140, HMPREF0734_RS11005, HMPREF0734_RS07565, HMPREF0734_RS00075, HMPREF0734_RS00340, HMPREF0734_RS07470, HMPREF0734_RS08980, WP_004006218.1, HMPREF0734_RS07455, HMPREF0734_RS05560, HMPREF0734_RS00640, HMPREF0734_RS05070, WP_004005452.1, HMPREF0734_RS01785, HMPREF0734_RS08825, HMPREF0734_RS02490, HMPREF0734_RS00695, HMPREF0734_RS07475, HMPREF0734_RS02785, HMPREF0734_RS07570, HMPREF0734_RS02035, HMPREF0734_RS01730, HMPREF0734_RS07560, HMPREF0734_RS08835, HMPREF0734_RS04555, HMPREF0734_RS04285, HMPREF0734_RS02275, HMPREF0734_RS01930, HMPREF0734_RS07675, HMPREF0734_RS00920, HMPREF0734_RS02735, WP_004004931.1, HMPREF0734_RS04380, HMPREF0734_RS08840, HMPREF0734_RS04530, HMPREF0734_RS04260, HMPREF0734_RS01895, HMPREF0734_RS02840, HMPREF0734_RS04190, HMPREF0734_RS04375, HMPREF0734_RS04275, HMPREF0734_RS07680, HMPREF0734_RS01760, HMPREF0734_RS02520, HMPREF0734_RS04220, HMPREF0734_RS09425, HMPREF0734_RS06555, HMPREF0734_RS04345, HMPREF0734_RS01935, HMPREF0734_RS09340, HMPREF0734_RS00430, HMPREF0734_RS04350, WP_037231383.1, HMPREF0734_RS06645, HMPREF0734_RS04340, HMPREF0734_RS02455, HMPREF0734_RS02240, HMPREF0734_RS04265, HMPREF0734_RS09025, HMPREF0734_RS09390, HMPREF0734_RS04255, HMPREF0734_RS04295, HMPREF0734_RS08135, HMPREF0734_RS04270, HMPREF0734_RS02330, HMPREF0734_RS04225, HMPREF0734_RS07575, HMPREF0734_RS04335, HMPREF0734_RS04305, HMPREF0734_RS10910, HMPREF0734_RS09345, HMPREF0734_RS08845, HMPREF0734_RS04330, HMPREF0734_RS01430, HMPREF0734_RS04280, HMPREF0734_RS04320, HMPREF0734_RS07685, HMPREF0734_RS04310, HMPREF0734_RS09385, HMPREF0734_RS09155, HMPREF0734_RS04290, HMPREF0734_RS04205, HMPREF0734_RS02235, HMPREF0734_RS04325, HMPREF0734_RS07480, HMPREF0734_RS04355, HMPREF0734_RS04215, HMPREF0734_RS06810, HMPREF0734_RS04315, HMPREF0734_RS04535, HMPREF0734_RS01910, HMPREF0734_RS04195, HMPREF0734_RS09085, HMPREF0734_RS07485, HMPREF0734_RS04210, HMPREF0734_RS02955, HMPREF0734_RS02515, WP_004004884.1, HMPREF0734_RS02440, HMPREF0734_RS03305, HMPREF0734_RS04385, HMPREF0734_RS04390, HMPREF0734_RS07545

Subsystem: Exchange/demand reaction